A KEGG organism pathway
Organism: Thermaerobacter marianensis (Prokaryotes > Bacteria > Clostridia > Thermaerobacter)
Derived from the reference map by orthology, which does not show that the pathway is active here.

Reaction sequence 1:
Step 1: alpha-D-Glucose => alpha-D-Glucose 6-phosphate. ATP + alpha-D-Glucose <=> ADP + alpha-D-Glucose 6-phosphate (R01786, EC 2.7.1.2). Catalysed by glucokinase: Tmar_0507.
Step 2: alpha-D-Glucose 6-phosphate <=> D-Fructose 6-phosphate (R13199, EC 5.3.1.9). Catalysed by glucose/mannose-6-phosphate isomerase: Tmar_0444.
Step 3: D-Fructose 6-phosphate => D-Fructose 1,6-bisphosphate. ATP + D-Fructose 6-phosphate <=> ADP + D-Fructose 1,6-bisphosphate (R00756, EC 2.7.1.11). Catalysed by 6-phosphofructokinase 1: Tmar_0380.
Step 4: D-Fructose 1,6-bisphosphate <=> Glycerone phosphate + D-Glyceraldehyde 3-phosphate (R01068, EC 4.1.2.13). Catalysed by fructose 1,6-bisphosphate aldolase/phosphatase: fructose-bisphosphate aldolase (Tmar_0889); fructose-bisphosphate aldolase, class II: Tmar_0463.
Step 5: Glycerone phosphate <=> D-Glyceraldehyde 3-phosphate. D-Glyceraldehyde 3-phosphate <=> Glycerone phosphate (R01015, EC 5.3.1.1). Catalysed by triosephosphate isomerase (TIM): Tmar_2241.
Step 6: D-Glyceraldehyde 3-phosphate <=> 3-Phospho-D-glyceroyl phosphate. D-Glyceraldehyde 3-phosphate + Orthophosphate + NAD+ <=> 3-Phospho-D-glyceroyl phosphate + NADH + H+ (R01061, EC 1.2.1.12). Catalysed by glyceraldehyde 3-phosphate dehydrogenase (phosphorylating): Tmar_2243.
Step 7: 3-Phospho-D-glyceroyl phosphate <=> 3-Phospho-D-glycerate. ATP + 3-Phospho-D-glycerate <=> ADP + 3-Phospho-D-glyceroyl phosphate (R01512, EC 2.7.2.3). Catalysed by phosphoglycerate kinase: Tmar_2242.
Step 8: 3-Phospho-D-glycerate <=> 2-Phospho-D-glycerate. 2-Phospho-D-glycerate <=> 3-Phospho-D-glycerate (R01518, EC 5.4.2.12). Catalysed by 2,3-bisphosphoglycerate-independent phosphoglycerate mutase: Tmar_2240.
Step 9: 2-Phospho-D-glycerate <=> Phosphoenolpyruvate. 2-Phospho-D-glycerate <=> Phosphoenolpyruvate + H2O (R00658, EC 4.2.1.11). Catalysed by enolase 1/2/3: Tmar_2239.
Step 10: Phosphoenolpyruvate => Pyruvate. ATP + Pyruvate <=> ADP + Phosphoenolpyruvate (R00200, EC 2.7.1.40). Catalysed by pyruvate kinase: Tmar_0381.

Reaction sequence 2:
Step 1: Oxaloacetate => Phosphoenolpyruvate. ATP + Oxaloacetate <=> ADP + Phosphoenolpyruvate + CO2 (R00341, EC 4.1.1.49). Catalysed by phosphoenolpyruvate carboxykinase (ATP): Tmar_1928.
Step 2: Phosphoenolpyruvate <=> 2-Phospho-D-glycerate. Reaction R00658 (Tmar_2239), as in step 9 of reaction sequence 1.
Step 3: 2-Phospho-D-glycerate <=> 3-Phospho-D-glycerate. Reaction R01518 (Tmar_2240), as in step 8 of reaction sequence 1.
Step 4: 3-Phospho-D-glycerate <=> 3-Phospho-D-glyceroyl phosphate. Reaction R01512 (Tmar_2242), as in step 7 of reaction sequence 1.
Step 5: 3-Phospho-D-glyceroyl phosphate <=> D-Glyceraldehyde 3-phosphate. Reaction R01061 (Tmar_2243), as in step 6 of reaction sequence 1.
Step 6: D-Glyceraldehyde 3-phosphate <=> Glycerone phosphate. Reaction R01015 (Tmar_2241), as in step 5 of reaction sequence 1.
Step 7: Glycerone phosphate + D-Glyceraldehyde 3-phosphate <=> D-Fructose 1,6-bisphosphate. Reaction R01068 (fructose-bisphosphate aldolase, Tmar_0463), as in step 4 of reaction sequence 1.
Step 8: D-Fructose 1,6-bisphosphate => D-Fructose 6-phosphate. D-Fructose 1,6-bisphosphate + H2O <=> D-Fructose 6-phosphate + Orthophosphate (R00762, EC 3.1.3.11). Catalysed by fructose 1,6-bisphosphate aldolase/phosphatase: fructose-bisphosphate aldolase; fructose-1,6-bisphosphatase II: Tmar_0464.

Reaction sequence 3:
Step 1: Pyruvate + Thiamin diphosphate => 2-(alpha-Hydroxyethyl)thiamine diphosphate. Pyruvate + Thiamin diphosphate <=> 2-(alpha-Hydroxyethyl)thiamine diphosphate + CO2 (R00014, EC 1.2.4.1). Catalysed by pyruvate dehydrogenase E1 component subunit alpha: Tmar_1673; pyruvate dehydrogenase E1 component subunit beta: Tmar_1672.
Step 2: 2-(alpha-Hydroxyethyl)thiamine diphosphate + Enzyme N6-(lipoyl)lysine <=> [Dihydrolipoyllysine-residue acetyltransferase] S-acetyldihydrolipoyllysine + Thiamin diphosphate (R03270, EC 1.2.4.1). Catalysed by pyruvate dehydrogenase E1 component subunit alpha: Tmar_1673; pyruvate dehydrogenase E1 component subunit beta: Tmar_1672.
Step 3: [Dihydrolipoyllysine-residue acetyltransferase] S-acetyldihydrolipoyllysine <=> Acetyl-CoA + Enzyme N6-(dihydrolipoyl)lysine. Acetyl-CoA + Enzyme N6-(dihydrolipoyl)lysine <=> CoA + [Dihydrolipoyllysine-residue acetyltransferase] S-acetyldihydrolipoyllysine (R02569, EC 2.3.1.12). Catalysed by pyruvate dehydrogenase E2 component (dihydrolipoyllysine-residue acetyltransferase): Tmar_1671.
- Alternative to steps 1-3: Pyruvate => Acetyl-CoA. Pyruvate + CoA + NAD+ <=> Acetyl-CoA + CO2 + NADH + H+ (R00209, EC 1.2.1.104). Catalysed by pyruvate dehydrogenase E1 component subunit alpha: Tmar_1673; pyruvate dehydrogenase E1 component subunit beta: Tmar_1672; dihydrolipoyl dehydrogenase: Tmar_1670; pyruvate dehydrogenase E2 component (dihydrolipoyllysine-residue acetyltransferase): Tmar_1671. Alternatively: 2 Reduced ferredoxin + Acetyl-CoA + CO2 + 2 H+ <=> 2 Oxidized ferredoxin + Pyruvate + CoA (R01196, EC 1.2.7.11). Catalysed by 2-oxoglutarate/2-oxoacid ferredoxin oxidoreductase subunit alpha: Tmar_1368, Tmar_1433, Tmar_1485; 2-oxoglutarate/2-oxoacid ferredoxin oxidoreductase subunit beta: Tmar_1369, Tmar_1432, Tmar_1486.
Step 4: Enzyme N6-(dihydrolipoyl)lysine <=> Enzyme N6-(lipoyl)lysine. Enzyme N6-(dihydrolipoyl)lysine + NAD+ <=> Enzyme N6-(lipoyl)lysine + NADH + H+ (R07618, EC 1.8.1.4). Catalysed by dihydrolipoyl dehydrogenase: Tmar_1670.

Further reactions:
- beta-D-Glucose => beta-D-Glucose 6-phosphate. ATP + beta-D-Glucose <=> ADP + beta-D-Glucose 6-phosphate (R01600, EC 2.7.1.2). Catalysed by glucokinase: Tmar_0507.
- alpha-D-Glucose 6-phosphate <=> beta-D-Glucose 6-phosphate (R02739, EC 5.3.1.9). Catalysed by glucose/mannose-6-phosphate isomerase: Tmar_0444.
- alpha-D-Glucose 6-phosphate <=> beta-D-Fructose 6-phosphate (R02740, EC 5.3.1.9). Catalysed by glucose/mannose-6-phosphate isomerase: Tmar_0444.
- Pyruvate <=> Phosphoenolpyruvate. ATP + Pyruvate + Orthophosphate <=> AMP + Phosphoenolpyruvate + Diphosphate (R00206, EC 2.7.9.1). Catalysed by pyruvate, orthophosphate dikinase: Tmar_2159.
- Acetate => Acetyl-CoA. ATP + Acetate + CoA <=> AMP + Diphosphate + Acetyl-CoA (R00235, EC 6.2.1.1). Catalysed by acetyl-CoA synthetase: Tmar_1483, Tmar_1744.
- Acetaldehyde <=> Acetate. Acetaldehyde + NAD+ + H2O <=> Acetate + NADH + H+ (R00710, EC 1.2.1.3). Catalysed by aldehyde dehydrogenase (NAD+): Tmar_1513.
- Ethanol <=> Acetaldehyde. Ethanol + NAD+ <=> Acetaldehyde + NADH + H+ (R00754, EC 1.1.1.1). Catalysed by alcohol dehydrogenase, propanol-preferring: Tmar_1721, Tmar_2126.
- D-Glucose 1-phosphate <=> alpha-D-Glucose 6-phosphate (R00959, EC 5.4.2.2). Catalysed by phosphomannomutase / phosphoglucomutase: Tmar_1881.
- D-Glucose => alpha-D-Glucose 6-phosphate. Protein N(pi)-phospho-L-histidine + D-Glucose <=> Protein histidine + alpha-D-Glucose 6-phosphate (R02738, EC 2.7.1.199). Catalysed by sugar PTS system EIIA component: Tmar_1698.
- Salicin => Salicin 6-phosphate. Protein N(pi)-phospho-L-histidine + Salicin <=> Protein histidine + Salicin 6-phosphate (R04394, EC 2.7.1.-). Catalysed by sugar PTS system EIIA component: Tmar_1698.
- Arbutin => Arbutin 6-phosphate. Protein N(pi)-phospho-L-histidine + Arbutin <=> Protein histidine + Arbutin 6-phosphate (R05132, EC 2.7.1.-). Catalysed by sugar PTS system EIIA component: Tmar_1698.

Other genes on the map:
- Tmar_0442: acetyl-coenzyme

This pathway is Glycolysis / Gluconeogenesis - Thermaerobacter marianensis.
KEGG pathway tmr00010
Class: Metabolism > Carbohydrate metabolism

Modules complete in this genome:
- Glycolysis, core module involving three-carbon compounds (M00002)
- Gluconeogenesis, oxaloacetate => fructose-6P (M00003)
- Glycolysis (Embden-Meyerhof pathway), glucose => pyruvate (M00001)
- Pyruvate oxidation, pyruvate => acetyl-CoA (M00307)
